Vibrio-natriegens-ATCC_14048-M9 (27410/27410-2020-group-project-group-7_vibrio-natriegens): Alanine and Aspartate Metabolism
Organism: Vibrio natriegens NBRC 15636 = ATCC 14048 = DSM 759
10 reactions and 14 genes.
The model file names no subsystems; reactions are grouped by the subsystem or pathway that their identifiers have in BiGG, VMH, KEGG or MetaCyc, so a group may be only a fragment of its pathway.

reaction | equation | compartment | EC | gene rule | PMID
ALAR: Alanine racemase | L-Alanine <=> D-Alanine | cytosol | 5.1.1.1 | WP_020334606.1 | -
DAAD: D-Amino acid dehydrogenase | D-Alanine + Flavin adenine dinucleotide oxidized + H2O => Flavin adenine dinucleotide reduced + Ammonium + Pyruvate | cytosol | 1.4.99.1 | WP_020333659.1 | -
ALATA_L: L-alanine transaminase | 2-Oxoglutarate + L-Alanine <=> L-Glutamate + Pyruvate | cytosol | 2.6.1.2 | WP_014231230.1 or WP_020334139.1 or WP_031334744.1 | -
ASPTA: Aspartate transaminase | 2-Oxoglutarate + L-Aspartate <=> L-Glutamate + Oxaloacetate | cytosol | 2.6.1.1 | WP_014232358.1 or WP_020333866.1 or WP_020334368.1 or WP_031334744.1 | -
ASPTA6: E L-alanine-alpha-keto acid aminotransferase | L-Alanine + Oxaloacetate <=> L-Aspartate + Pyruvate | cytosol | 2.6.1.12 | WP_020334524.1 | -
ASNS1: Asparagine synthase (glutamine-hydrolysing) | L-Aspartate + ATP + L-Glutamine + H2O => AMP + L-Asparagine + L-Glutamate + H+ + Diphosphate | cytosol | 6.3.5.4 | WP_020333366.1 | -
ASNN: L-asparaginase | L-Asparagine + H2O => L-Aspartate + Ammonium | cytosol | 3.5.1.38 | WP_020334548.1 or WP_024373075.1 | -
ASPT: L-aspartase | L-Aspartate => Fumarate + Ammonium | cytosol | 4.3.1.1 | WP_020336214.1 | -
ASADi: Aspartate semialdehyde dehydrogenase  irreversible | 4-Phospho-L-aspartate + H+ + Nicotinamide adenine dinucleotide phosphate - reduced => L-Aspartate 4-semialdehyde + Nicotinamide adenine dinucleotide phosphate + Phosphate | cytosol | 1.2.1.11 | WP_014232557.1 | -
ASNNpp: L-asparaginase | L-Asparagine + H2O => L-Aspartate + Ammonium | periplasm | 3.5.1.38 | WP_020334548.1 | -

Genes: WP_020334606.1, WP_014231230.1, WP_020334139.1, WP_031334744.1, WP_014232557.1, WP_020334548.1, WP_024373075.1, WP_020333366.1, WP_020336214.1, WP_014232358.1, WP_020333866.1, WP_020334368.1, WP_020334524.1, WP_020333659.1